Non-phosphorylated Entner-Doudoroff pathway in Desulfofarcimen acetoxidans DSM 771

Genome GCF_000024205.1 (Clostridia); 4 of 11 orthologous groups present.

- Gdh, Glucose 1-dehydrogenase (COG1063; EC 1.1.1.47): DTOX_RS07725 (WP_015757151.1, 346 aa), DTOX_RS13340 (WP_015758212.1, 344 aa)
- Gld, Glucose 1-dehydrogenase (COG2303; EC 1.1.5.9): DTOX_RS09390 (WP_015757460.1, 553 aa)
- CutA, Glyceraldehyde dehydrogenase large chain (COG1529; EC 1.2.99.8): DTOX_RS04500 (WP_015756542.1, 542 aa), DTOX_RS16645 (WP_015758853.1, 906 aa)
- CutC, Glyceraldehyde dehydrogenase small chain (COG2080; EC 1.2.99.8): DTOX_RS16645 (WP_015758853.1, 906 aa)
Not found in this genome: Gnl (COG3386), GntK (COG3265), GntF (COG1070), Gad (COG4948), CutB (COG1319), GckA (COG2379), GarK (COG1929)
